Organism: Alteromonas genovensis. Proteins placed by automatic annotation (unreviewed entries).

Sub-pathway: UDP-alpha-D-glucuronate from UDP-alpha-D-glucose
Step 1 of 1: UDP-glucose 6-dehydrogenase (EC 1.1.1.22). Genes: GTQ48_12060 (A0A6N9TG07)
  UDP-alpha-D-glucose + 2 NAD(+) + H2O = UDP-alpha-D-glucuronate + 2 NADH + 3 H(+) [RHEA:23596]

Pathway: UDP-alpha-D-glucuronate biosynthesis (nucleotide-sugar biosynthesis) in Alteromonas genovensis.
